Organism: Mycolicibacterium celeriflavum. Proteins placed by automatic annotation (unreviewed entries).

Sub-pathway: D-glyceraldehyde 3-phosphate and acetaldehyde from 2-deoxy-alpha-D-ribose 1-phosphate
Step 2 of 2: deoxyribose-phosphate aldolase (EC 4.1.2.4). Genes: deoC (MCEL_27290, A0A1X0BL31)
  2-deoxy-D-ribose 5-phosphate = D-glyceraldehyde 3-phosphate + acetaldehyde [RHEA:12821]

Pathway: 2-deoxy-D-ribose 1-phosphate degradation (carbohydrate degradation) in Mycolicibacterium celeriflavum.
